Vancomycin resistance - Actinoplanes sp. SE50
KEGG pathway acts01502
Organism: Actinoplanes sp. SE50 (Prokaryotes > Bacteria > Actinomycetota > Actinoplanes)
Projected from a reference pathway through KEGG orthologs, so not all of it need apply to this organism.
Class: Human Diseases > Drug resistance: antimicrobial

[Genes]
  ACWT_7204: D-alanine--D-alanine ligase [K01921; EC 6.3.2.4]
  ACWT_8243: D-alanine--D-alanine ligase [K01921; EC 6.3.2.4]
  ACWT_0727: alanine racemase [K01775; EC 5.1.1.1]
  ACWT_1636: UDP-N-acetylmuramoyl-tripeptide--D-alanyl-D-alanine ligase [K01929; EC 6.3.2.10]
  ACWT_1637: phospho-N-acetylmuramoyl-pentapeptide-transferase [K01000; EC 2.7.8.13]
  ACWT_4805: phospho-N-acetylmuramoyl-pentapeptide-transferase [K01000; EC 2.7.8.13]
  ACWT_1639: UDP-diphospho-muramoylpentapeptide beta-N-acetylglucosaminyltransferase [K02563; EC 2.4.1.227]
  ACWT_0163: D-alanyl-D-alanine carboxypeptidase [K07260; EC 3.4.17.14]
  ACWT_1435: D-alanyl-D-alanine carboxypeptidase [K07260; EC 3.4.17.14]
